A KEGG organism pathway
Organism: Burkholderia cepacia DDS 7H-2 (Prokaryotes > Bacteria > Betaproteobacteria > Burkholderia)
Projected from a reference pathway through KEGG orthologs, so not all of it need apply to this organism.

Reaction sequence 1
(1) 3-Phospho-D-glycerate => 3-Phosphonooxypyruvate. 3-Phospho-D-glycerate + NAD+ <=> 3-Phosphonooxypyruvate + NADH + H+ (R01513, EC 1.1.1.95). Catalysed by D-3-phosphoglycerate dehydrogenase / 2-oxoglutarate reductase: DM42_1878, DM42_5385, DM42_6234.
(2) 3-Phosphonooxypyruvate => O-Phospho-L-serine. O-Phospho-L-serine + 2-Oxoglutarate <=> 3-Phosphonooxypyruvate + L-Glutamate (R04173, EC 2.6.1.52). Catalysed by phosphoserine aminotransferase: serC (DM42_785).
(3) O-Phospho-L-serine => L-Serine. O-Phospho-L-serine + H2O <=> L-Serine + Orthophosphate (R00582, EC 3.1.3.3). Catalysed by phosphoserine phosphatase: serB (DM42_3409).

Reaction sequence 2 (genes listed for only part of it)
(1) Glycine => L-Serine. 5,10-Methylenetetrahydrofolate + Glycine + H2O <=> Tetrahydrofolate + L-Serine (R00945, EC 2.1.2.1). Catalysed by glycine hydroxymethyltransferase: DM42_1023, glyA2 (DM42_5664).
(2) L-Serine => Hydroxypyruvate. Reaction R00588. No gene is listed for this step.
(3) Hydroxypyruvate => D-Glycerate. D-Glycerate + NAD+ <=> Hydroxypyruvate + NADH + H+ (R01388, EC 1.1.1.29). Catalysed by glycerate dehydrogenase: DM42_1.
(4) D-Glycerate => 2-Phospho-D-glycerate. Reaction R08572. No gene is listed for this step.
(5) 2-Phospho-D-glycerate <=> Phosphoenolpyruvate. 2-Phospho-D-glycerate <=> Phosphoenolpyruvate + H2O (R00658, EC 4.2.1.11). Catalysed by enolase 1/2/3: eno (DM42_2981).
(6) Phosphoenolpyruvate => Oxaloacetate. Orthophosphate + Oxaloacetate <=> H2O + Phosphoenolpyruvate + CO2 (R00345, EC 4.1.1.31). Catalysed by phosphoenolpyruvate carboxylase: DM42_2647.
(7) Oxaloacetate => (S)-Malate. (S)-Malate + NAD+ <=> Oxaloacetate + NADH + H+ (R00342, EC 1.1.1.37). Catalysed by malate dehydrogenase: mdh (DM42_4121).
(8) (S)-Malate => L-Malyl-CoA. Reaction R01256. No gene is listed for this step.
(9) L-Malyl-CoA => Glyoxylate. Reaction R00473. No gene is listed for this step.
(10) Glyoxylate => Glycine. Reaction R00588. No gene is listed for this step.

Reaction sequence 3 (genes listed for only part of it)
(1) Formaldehyde => Glycerone. Reaction R01440. No gene is listed for this step.
(2) Glycerone => Glycerone phosphate. Reaction R01011. No gene is listed for this step.
(3) Glycerone phosphate <=> D-Fructose 1,6-bisphosphate. D-Fructose 1,6-bisphosphate <=> Glycerone phosphate + D-Glyceraldehyde 3-phosphate (R01068, EC 4.1.2.13). Catalysed by fructose-bisphosphate aldolase, class II: fba (DM42_2443).
(4) D-Fructose 1,6-bisphosphate => D-Fructose 6-phosphate. D-Fructose 1,6-bisphosphate + H2O <=> D-Fructose 6-phosphate + Orthophosphate (R00762, EC 3.1.3.11). Catalysed by fructose-1,6-bisphosphatase I: DM42_815.

Further reactions
  Acetate <=> Acetyl phosphate. ATP + Acetate <=> ADP + Acetyl phosphate (R00315, EC 2.7.2.1). Catalysed by acetate kinase: ackA (DM42_4870).
  Acetyl phosphate <=> Acetyl-CoA. Acetyl-CoA + Orthophosphate <=> CoA + Acetyl phosphate (R00230, EC 2.3.1.8). Catalysed by phosphate acetyltransferase: pta (DM42_3910), DM42_4865.
  Acetate <=> Acetyl-CoA. ATP + Acetate + CoA <=> AMP + Diphosphate + Acetyl-CoA (R00235, EC 6.2.1.1). Catalysed by acetyl-CoA synthetase: acs (DM42_2875), DM42_404, acs (DM42_5616), DM42_5799, DM42_7191, DM42_7365.
  (2R)-3-Sulfolactate => 3-Sulfopyruvate. (2R)-3-Sulfolactate + NAD+ <=> 3-Sulfopyruvate + NADH + H+ (R07136, EC 1.1.1.37). Catalysed by malate dehydrogenase: mdh.
  D-Fructose 6-phosphate => D-Fructose 1,6-bisphosphate. ATP + D-Fructose 6-phosphate <=> ADP + D-Fructose 1,6-bisphosphate (R00756, EC 2.7.1.11). Catalysed by 6-phosphofructokinase 2: DM42_4847.
  L-Serine => 5,10-Methylenetetrahydromethanopterin. L-Serine + 5,6,7,8-Tetrahydromethanopterin <=> 5,10-Methylenetetrahydromethanopterin + Glycine + H2O (R09099, EC 2.1.2.1). Catalysed by glycine hydroxymethyltransferase: DM42_1023, glyA2.
  2-Phospho-D-glycerate <=> 3-Phospho-D-glycerate (R01518, EC 5.4.2.11). Catalysed by 2,3-bisphosphoglycerate-dependent phosphoglycerate mutase: gpmA (DM42_2212); 2,3-bisphosphoglycerate-dependent phosphoglycerate mutase: DM42_1157.
  Formate => CO2. Formate + NAD+ <=> H+ + CO2 + NADH (R00519, EC 1.17.1.9). Catalysed by formate dehydrogenase: fdh (DM42_7154); formate dehydrogenase major subunit: DM42_4069, DM42_4070, DM42_798; formate dehydrogenase iron-sulfur subunit: fdxH (DM42_4068), DM42_797; formate dehydrogenase subunit delta: DM42_799; formate dehydrogenase subunit gamma: DM42_4067, DM42_796.
  Pyruvate => Phosphoenolpyruvate. ATP + Pyruvate + H2O <=> AMP + Phosphoenolpyruvate + Orthophosphate (R00199, EC 2.7.9.2). Catalysed by pyruvate, water dikinase: ppsA (DM42_3096), ppsA (DM42_4917).
  Methylamine => Formaldehyde. Methylamine + H2O + 2 Amicyanin <=> Formaldehyde + Ammonia + 2 Reduced amicyanin + 2 H+ (R00606, EC 1.4.9.1). Catalysed by methylamine dehydrogenase light chain: aauA (DM42_5689); methylamine dehydrogenase heavy chain: DM42_5686.
  Formaldehyde => Formate. Formaldehyde + NAD+ + H2O <=> Formate + NADH + H+ (R00604, EC 1.2.1.46). Catalysed by glutathione-independent formaldehyde dehydrogenase: fdhA (DM42_5657), fdhA (DM42_674).
  S-(Hydroxymethyl)glutathione => S-Formylglutathione. S-(Hydroxymethyl)glutathione + NAD+ <=> S-Formylglutathione + NADH + H+ (R06983, EC 1.1.1.284). Catalysed by S-(hydroxymethyl)glutathione dehydrogenase / alcohol dehydrogenase: DM42_2465, DM42_664.
  S-Formylglutathione => Formate. S-Formylglutathione + H2O <=> Formate + Glutathione (R00527, EC 3.1.2.12). Catalysed by S-formylglutathione hydrolase: fghA (DM42_2466), fghA (DM42_661).

Name of this pathway: Methane metabolism - Burkholderia cepacia DDS 7H-2
KEGG pathway bced00680
Class: Metabolism > Energy metabolism

Methane is metabolized principally by methanotrophs and methanogens in the global carbon cycle. Methanotrophs consume methane as the only source of carbon, while methanogens produce methane as a metabolic byproduct. Methylotrophs, which are microorganisms that can obtain energy for growth by oxidizing one-carbon compounds, such as methanol and methane, are situated between methanotrophs and methanogens. Methanogens can obtain energy for growth by converting a limited number of substrates to methane under anaerobic conditions. Three types of methanogenic pathways are known: CO2 to methane, methanol to methane, and acetate to methane. Methanogens use 2-mercaptoethanesulfonate (CoM; coenzyme M) as the terminal methyl carrier in methanogenesis and have four enzymes for CoM biosynthesis. Coenzyme B-Coenzyme M heterodisulfide reductase (Hdr), requiring for the final reaction steps of methanogenic pathway, is divided into two types: cytoplasmic HdrABC in most methanogens and membrane-bound HdrED in Methanosarcina species. In methanotrophs and methyltrophs methane is oxidized to form formaldehyde, which is at the diverging point for further oxidation to CO2 for energy source and assimilation for biosynthesis. There are three pathways that convert formaldehyde to C2 or C3 compounds: serine pathway, ribulose monophosphate pathway, and xylulose monophosphate pathway. The first two pathways are found in prokaryotes and the third is found in yeast. As a special case of methylotrophs, various amines can be used as carbon sources in trimethylamine metabolism.

Modules complete in this genome
  Serine biosynthesis, glycerate-3P => serine (M00020)
